A KEGG organism pathway
Organism: Pseudomonas maumuensis (Prokaryotes > Bacteria > other Gammaproteobacteria > Pseudomonas)
The steps and any description are KEGG's general ones. This genome's genes are matched to them by orthology.

[Genes]
  rpsA (KSS90_19140): 30S ribosomal protein S1 [K02945]
  rpsB (KSS90_06030): 30S ribosomal protein S2 [K02967]
  rpsC (KSS90_02515): 30S ribosomal protein S3 [K02982]
  rpsD (KSS90_02605): 30S ribosomal protein S4 [K02986]
  rpsE (KSS90_02570): 30S ribosomal protein S5 [K02988]
  rpsF (KSS90_22760): 30S ribosomal protein S6 [K02990]
  rpsG (KSS90_02465): 30S ribosomal protein S7 [K02992]
  rpsH (KSS90_02555): 30S ribosomal protein S8 [K02994]
  rpsI (KSS90_21245): 30S ribosomal protein S9 [K02996]
  rpsJ (KSS90_02480): 30S ribosomal protein S10 [K02946]
  rpsK (KSS90_02600): 30S ribosomal protein S11 [K02948]
  rpsL (KSS90_02460): 30S ribosomal protein S12 [K02950]
  rpsM (KSS90_02595): 30S ribosomal protein S13 [K02952]
  rpsN (KSS90_02550): 30S ribosomal protein S14 [K02954]
  rpsO (KSS90_22290): 30S ribosomal protein S15 [K02956]
  rpsP (KSS90_05850): 30S ribosomal protein S16 [K02959]
  rpsQ (KSS90_02530): 30S ribosomal protein S17 [K02961]
  rpsR (KSS90_22755): 30S ribosomal protein S18 [K02963]
  rpsS (KSS90_02505): 30S ribosomal protein S19 [K02965]
  rpsT (KSS90_22050): 30S ribosomal protein S20 [K02968]
  rpsU (KSS90_02115): 30S ribosomal protein S21 [K02970]
  rplA (KSS90_02435): 50S ribosomal protein L1 [K02863]
  rplB (KSS90_02500): 50S ribosomal protein L2 [K02886]
  rplC (KSS90_02485): 50S ribosomal protein L3 [K02906]
  rplD (KSS90_02490): 50S ribosomal protein L4 [K02926]
  rplE (KSS90_02545): 50S ribosomal protein L5 [K02931]
  rplF (KSS90_02560): 50S ribosomal protein L6 [K02933]
  rplL (KSS90_02445): 50S ribosomal protein L7/L12 [K02935]
  rplI (KSS90_22745): 50S ribosomal protein L9 [K02939]
  rplJ (KSS90_02440): 50S ribosomal protein L10 [K02864]
  rplK (KSS90_02430): 50S ribosomal protein L11 [K02867]
  rplM (KSS90_21250): 50S ribosomal protein L13 [K02871]
  rplN (KSS90_02535): 50S ribosomal protein L14 [K02874]
  rplO (KSS90_02580): 50S ribosomal protein L15 [K02876]
  rplP (KSS90_02520): 50S ribosomal protein L16 [K02878]
  rplQ (KSS90_02615): 50S ribosomal protein L17 [K02879]
  rplR (KSS90_02565): 50S ribosomal protein L18 [K02881]
  rplS (KSS90_05865): 50S ribosomal protein L19 [K02884]
  rplT (KSS90_10860): 50S ribosomal protein L20 [K02887]
  rplU (KSS90_04135): 50S ribosomal protein L21 [K02888]
  rplV (KSS90_02510): 50S ribosomal protein L22 [K02890]
  rplW (KSS90_02495): 50S ribosomal protein L23 [K02892]
  rplX (KSS90_02540): 50S ribosomal protein L24 [K02895]
  KSS90_04385: 50S ribosomal protein L25/general stress protein Ctc [K02897]
  rpmA (KSS90_04140): 50S ribosomal protein L27 [K02899]
  rpmB (KSS90_24865): 50S ribosomal protein L28 [K02902]
  rpmC (KSS90_02525): 50S ribosomal protein L29 [K02904]
  rpmD (KSS90_02575): 50S ribosomal protein L30 [K02907]
  KSS90_20245: type B 50S ribosomal protein L31 [K02909]
  rpmE (KSS90_23815): 50S ribosomal protein L31 [K02909]
  rpmF (KSS90_18540): 50S ribosomal protein L32 [K02911]
  rpmG (KSS90_24860): 50S ribosomal protein L33 [K02913]
  rpmH (KSS90_25520): 50S ribosomal protein L34 [K02914]
  rpmI (KSS90_10855): 50S ribosomal protein L35 [K02916]
  ykgO (KSS90_14465): type B 50S ribosomal protein L36 [K02919]
  rpmJ (KSS90_02590): 50S ribosomal protein L36 [K02919]
  KSS90_02355: 16S ribosomal RNA [K01977]
  KSS90_03425: 16S ribosomal RNA [K01977]
  KSS90_03805: 16S ribosomal RNA [K01977]
  KSS90_17070: 16S ribosomal RNA [K01977]
  KSS90_19560: 16S ribosomal RNA [K01977]
  KSS90_22090: 16S ribosomal RNA [K01977]
  KSS90_24735: 16S ribosomal RNA [K01977]
  KSS90_02370: 23S ribosomal RNA [K01980]
  KSS90_03440: 23S ribosomal RNA [K01980]
  KSS90_03820: 23S ribosomal RNA [K01980]
  KSS90_17055: 23S ribosomal RNA [K01980]
  KSS90_19545: 23S ribosomal RNA [K01980]
  KSS90_22075: 23S ribosomal RNA [K01980]
  KSS90_24720: 23S ribosomal RNA [K01980]
  rrf (KSS90_24710): 5S ribosomal RNA [K01985]
  rrf (KSS90_02375): 5S ribosomal RNA [K01985]
  rrf (KSS90_03445): 5S ribosomal RNA [K01985]
  rrf (KSS90_03825): 5S ribosomal RNA [K01985]
  rrf (KSS90_17050): 5S ribosomal RNA [K01985]
  rrf (KSS90_19540): 5S ribosomal RNA [K01985]
  rrf (KSS90_22070): 5S ribosomal RNA [K01985]
  rrf (KSS90_24715): 5S ribosomal RNA [K01985]

The pathway described above: Ribosome - Pseudomonas maumuensis
KEGG pathway pmam03010
Class: Genetic Information Processing > Translation
